One subsystem of AGORA2 Acinetobacter calcoaceticus RUH2202, a genome-scale metabolic model of Acinetobacter calcoaceticus RUH2202, version 2.01: 13 reactions and 8 genes.

reaction | equation | compartment | EC | gene rule | PMID
Cobinamide adenyltransferase | ATP + Cobinamide + H+ <=> Adenosyl cobinamide + triphosphate(5-) | cytosol | 2.5.1.17 | - | -
Adenosyl cobinamide kinase | Adenosyl cobinamide + ATP => Adenosyl cobinamide phosphate + ADP + H+ | cytosol | 2.7.1.156 | HMPREF0012_RS04745 | -
Adenosyl cobinamide phosphate guanyltransferase | Adenosyl cobinamide phosphate + GTP + H+ => Adenosine-GDP-cobinamide + Diphosphate | cytosol | 2.7.1.156 | 575585.3.699_35.peg | -
Adenosylcobalamin 5-phosphate synthase | Adenosine-GDP-cobinamide + N1-(alpha-D-ribosyl)-5,6-dimethylbenzimidazole => Adenosylcobalamin + GMP + H+ | cytosol | 3.1.3.73 | 575585.3.703_37.peg | -
Adenosyl cobinamide kinase (GTP) | Adenosyl cobinamide + GTP => Adenosyl cobinamide phosphate + GDP + H+ | cytosol | 2.7.1.156 | HMPREF0012_RS04745 | -
Oxygen Independent coproporphyrinogen-III oxidase | 2 S-Adenosyl-L-methionine + Coproporphyrinogen III => 2 CO2 + 2 5-Deoxyadenosine + 2 L-methionine + Protoporphyrinogen IX | cytosol | 1.3.99.22 | - | -
protoporphyrinogen oxidase (anaerobic) | 3 Fumarate + Protoporphyrinogen IX => Protoporphyrin + 3 Succinate | cytosol | 1.3.3.4 | - | -
cob(I)yrinic acid a,c-diamide adenosyltransferase | ATP + Cob(I)yrinate a,c diamide + H+ => Adenosyl cobyrinate diamide + triphosphate(5-) | cytosol | 2.5.1.17 | 575585.3.2950_31.peg | -
alpha-ribazole 5-phosphate phosphatase | N1-(5-Phospho-alpha-D-ribosyl)-5,6-dimethylbenzimidazole + H2O => phosphate + N1-(alpha-D-ribosyl)-5,6-dimethylbenzimidazole | cytosol | 3.1.3.- | HMPREF0012_RS04755 | -
S adenosyl L methionine uroporphyrinogen III C methyltransferase | S-Adenosyl-L-methionine + Uroporphyrinogen III <=> S-Adenosyl-L-homocysteine + H+ + Precorrin 1 | cytosol | - | HMPREF0012_RS16290 | -
S adenosyl L methionine precorrin 1 C methyltransferase | S-Adenosyl-L-methionine + Precorrin 1 <=> S-Adenosyl-L-homocysteine + dihydrosirohydrochlorin | cytosol | - | HMPREF0012_RS16290 | -
sirohydrochlorin dehydrogenase (NAD) | dihydrosirohydrochlorin + NAD+ => H+ + NADH + sirohydrochlorin | cytosol | 1.3.1.76, 2.1.1.107 | 575585.3.3101_1_2.peg or 575585.3.3101_1_2.peg | -
sirohydrochlorin ferrochelatase | Fe2+ + sirohydrochlorin => 3 H+ + Siroheme | cytosol | 2.1.1.107, 1.3.1.76, 4.99.1.4 | WP_003655418.1 or HMPREF0012_RS16290 | -

Genes: 575585.3.699_35.peg, HMPREF0012_RS04745, 575585.3.703_37.peg, 575585.3.2950_31.peg, HMPREF0012_RS16290, HMPREF0012_RS04755, 575585.3.3101_1_2.peg, WP_003655418.1

Subsystem: Vitamin B12 metabolism